Spliceosome - Vollenhovia emeryi
KEGG pathway vem03040
Organism: Vollenhovia emeryi (Eukaryotes > Animals > Insects > Hymenoptera)
Genes are placed on KEGG's reference pathway by orthology. The organism may not use every step.
Class: Genetic Information Processing > Transcription

## Genes
* Hsc70-1 (105559195): heat shock 70 kDa protein cognate 4 [K03283]
* Hsc70-4 (105559502): heat shock 70 kDa protein cognate 4 [K03283]
* Bx42 (105571062): SNW domain-containing protein 1 [K06063]
* 105563834: peptidyl-prolyl isomerase E (cyclophilin E) [K09564; EC 5.2.1.8]
* 105569723: peptidyl-prolyl isomerase H (cyclophilin H) [K09567; EC 5.2.1.8]
* Prp19 (105570526): pre-mRNA-processing factor 19 [K10599; EC 2.3.2.27]
* SmB (105559657): small nuclear ribonucleoprotein B and B' [K11086]
* SmD1 (105566316): small nuclear ribonucleoprotein D1 [K11087]
* SmD3 (105562358): small nuclear ribonucleoprotein D3 [K11088]
* U2A (105561809): U2 small nuclear ribonucleoprotein A' [K11092]
* snRNP-U1-70K (105558772): U1 small nuclear ribonucleoprotein 70kDa [K11093]
* snf (105565211): U2 small nuclear ribonucleoprotein B'' [K11094]
* snRNP-U1-C (105557170): U1 small nuclear ribonucleoprotein C [K11095]
* SmD2 (105561538): small nuclear ribonucleoprotein D2 [K11096]
* SmE (105570132): small nuclear ribonucleoprotein E [K11097]
* SmF (105559168): small nuclear ribonucleoprotein F [K11098]
* SNRPG (105568057): small nuclear ribonucleoprotein G [K11099]
* 105561622: U4/U6.U5 tri-snRNP-associated protein 1 [K11984]
* 105570262: U6 snRNA-associated Sm-like protein LSm2 [K12621]
* LSm3 (105570626): U6 snRNA-associated Sm-like protein LSm3 [K12622]
* 105559298: U6 snRNA-associated Sm-like protein LSm4 [K12623]
* 105561279: U6 snRNA-associated Sm-like protein LSm5 [K12624]
* 105567069: U6 snRNA-associated Sm-like protein LSm6 [K12625]
* LSm7 (105569342): U6 snRNA-associated Sm-like protein LSm7 [K12626]
* 105564145: U6 snRNA-associated Sm-like protein LSm8 [K12627]
* U4-U6-60K (105557664): U4/U6 small nuclear ribonucleoprotein PRP4 [K12662]
* Cypl (105568556): peptidyl-prolyl cis-trans isomerase-like 1 [K12733; EC 5.2.1.8]
* Hrb87F (105558717): heterogeneous nuclear ribonucleoprotein A1/A3 [K12741]
* Prp5 (105563195): ATP-dependent RNA helicase DDX46/PRP5 [K12811; EC 5.6.2.7]
* Hel25E (105559299): ATP-dependent RNA helicase UAP56/SUB2 [K12812; EC 5.6.2.7]
* l(2)37Cb (105563369): pre-mRNA-splicing factor ATP-dependent RNA helicase DHX16 [K12813; EC 5.6.2.6]
* l(1)G0007 (105562510): pre-mRNA-splicing factor ATP-dependent RNA helicase DHX38/PRP16 [K12815; EC 5.6.2.6]
* 105566472: pre-mRNA-processing factor 17 [K12816]
* Prp18 (105567936): pre-mRNA-splicing factor 18 [K12817]
* pea (105560586): ATP-dependent RNA helicase DHX8/PRP22 [K12818; EC 5.6.2.6]
* Slu7 (105563866): pre-mRNA-processing factor SLU7 [K12819]
* Dhx15 (105562260): pre-mRNA-splicing factor ATP-dependent RNA helicase DHX15/PRP43 [K12820; EC 5.6.2.6]
* Prp40 (105566514): pre-mRNA-processing factor 40 [K12821]
* 105567656: RNA-binding protein 25 [K12822]
* 105558253: transcription elongation regulator 1 [K12824]
* Sf3a1 (105564223): splicing factor 3A subunit 1 [K12825]
* Sf3a2 (105558136): splicing factor 3A subunit 2 [K12826]
* noi (105564833): splicing factor 3A subunit 3 [K12827]
* Sf3b1 (105557974): splicing factor 3B subunit 1 [K12828]
* Sf3b2 (105569065): splicing factor 3B subunit 2 [K12829]
* Sf3b3 (105565652): splicing factor 3B subunit 3 [K12830]
* Spx (105565179): splicing factor 3B subunit 4 [K12831]
* Sf3b5 (105566488): splicing factor 3B subunit 5 [K12832]
* Sf3b6 (105558345): pre-mRNA branch site protein p14 [K12833]
* Phf5a (105555802): PHD finger-like domain-containing protein 5A [K12834]
* 105567190: ATP-dependent RNA helicase DDX42 [K12835; EC 5.6.2.7]
* U2af50 (105567160): splicing factor U2AF 65 kDa subunit [K12837]
* Spf30 (105558751): survival of motor neuron-related-splicing factor 30 [K12839]
* Spf45 (105565243): splicing factor 45 [K12840]
* scaf6 (105561513): calcium homeostasis endoplasmic reticulum protein [K12841]
* 105566271: U2-associated protein SR140 [K12842]
* Prp3 (105567999): U4/U6 small nuclear ribonucleoprotein PRP3 [K12843]
* Prp31 (105561449): U4/U6 small nuclear ribonucleoprotein PRP31 [K12844]
* hoip (105566113): U4/U6 small nuclear ribonucleoprotein SNU13 [K12845]
* ytr (105570053): U4/U6.U5 tri-snRNP-associated protein 3 [K12846]
* Usp39 (105569328): U4/U6.U5 tri-snRNP-associated protein 2 [K12847]
* 105559101: U4/U6.U5 tri-snRNP component SNU23 [K12848]
* Prp38 (105563398): pre-mRNA-splicing factor 38A [K12849]
* 105562837: pre-mRNA-splicing factor 38B [K12850]
* 105565161: 116 kDa U5 small nuclear ribonucleoprotein component [K12852]
* l(3)72Ab (105565237): pre-mRNA-splicing helicase BRR2 [K12854; EC 5.6.2.6]
* Prp6 (105568264): pre-mRNA-processing factor 6 [K12855]
* Prp8 (105559809): pre-mRNA-processing factor 8 [K12856]
* 105567347: Prp8 binding protein [K12857]
* 105561463: ATP-dependent RNA helicase DDX23/PRP28 [K12858; EC 5.6.2.7]
* Dim1 (105562812): U5 snRNP protein, DIM1 family [K12859]
* Cdc5 (105561066): cell division cycle 5-like protein [K12860]
* BCAS2 (105565535): pre-mRNA-splicing factor SPF27 [K12861]
* Tango4 (105567751): pleiotropic regulator 1 [K12862]
* c12.1 (105565992): protein CWC15 [K12863]
* 105563751: beta-catenin-like protein 1 [K12864]
* PQBP1 (105567074): polyglutamine-binding protein 1 [K12865]
* 105560033: WW domain-binding protein 11 [K12866]
* fand (105569320): pre-mRNA-splicing factor SYF1 [K12867]
* 105558545: pre-mRNA-splicing factor SYF2 [K12868]
* crn (105570631): crooked neck [K12869]
* 105558721: pre-mRNA-splicing factor ISY1 [K12870]
* 105566573: coiled-coil domain-containing protein 12 [K12871]
* 105565786: pre-mRNA-splicing factor RBM22/SLT11 [K12872]
* l(1)10Bb (105569811): bud site selection protein 31 [K12873]
* 105569762: intron-binding protein aquarius [K12874]
* Acn (105568296): apoptotic chromatin condensation inducer in the nucleus [K12875]
* tsu (105569021): RNA-binding protein 8A [K12876]
* mago (105562471): protein mago nashi [K12877]
* Hpr1 (105565637): THO complex subunit 1 [K12878]
* tho2 (105564718): THO complex subunit 2 [K12879]
* tex (105570474): THO complex subunit 3 [K12880]
* Ref1 (105563508): THO complex subunit 4 [K12881]
* Cbp80 (105562639): nuclear cap-binding protein subunit 1 [K12882]
* Cbp20 (105563164): nuclear cap-binding protein subunit 2 [K12883]
* HnRNP-K (105568716): heterogeneous nuclear ribonucleoprotein K [K12886]
* SF2 (105564111): serine/arginine-rich splicing factor 1 [K12890]
* SC35 (105558713): serine/arginine-rich splicing factor 2/8 [K12891]
* Rbp1 (105570530): serine/arginine-rich splicing factor 3 [K12892]
* B52 (105563737): serine/arginine-rich splicing factor 4/5/6 [K12893]
* 105561901: serine/arginine-rich splicing factor 7 [K12896]
* 105561612: transformer-2 protein [K12897]
* 105557582: eukaryotic initiation factor 4A-III-like [K13025; EC 5.6.2.7]
* SF1 (105569543): splicing factor 1 [K13095]
* 105569907: RNA-binding protein FUS [K13098]
* 105562855: G patch domain and KOW motifs-containing protein [K13101]
* 105566182: pre-mRNA-splicing factor CWC26 [K13106]
* 105569554: RNA-binding motif protein, X-linked 2 [K13107]
* 105563023: smad nuclear-interacting protein 1 [K13108]
* thoc5 (105562862): THO complex subunit 5 [K13174]
* thoc6 (105562822): THO complex subunit 6 [K13175]
* thoc7 (105559430): THO complex subunit 7 [K13176]
* btz (105561149): protein CASC3 [K14323]
* 105568246: pre-mRNA-splicing factor CWC25 [K28450]
* 105565326: splicing factor YJU2 [K28527]
